Exopolysaccharide biosynthesis - Halomonas cupida
KEGG pathway hck00543
Organism: Halomonas cupida (Prokaryotes > Bacteria > other Gammaproteobacteria > Halomonas)
Projected from a reference pathway through KEGG orthologs, so not all of it need apply to this organism.
Class: Metabolism > Glycan biosynthesis and metabolism

Genes
- MRB56_06030: glycosyltransferase family 2 protein [K19290; EC 2.4.1.33]
- MRB56_06025: PilZ domain-containing protein [K19291; EC 2.4.1.33]
- cysE (MRB56_19395): (GenBank) serine O-acetyltransferase [K00640; EC 2.3.1.30]
- MRB56_19720: polysaccharide pyruvyl transferase family protein [K13665]
